Organism: Massilia polaris. Proteins placed by automatic annotation (unreviewed entries).

Member: 6-carboxytetrahydropterin synthase (EC 4.1.2.50). Genes: queD (HHL21_03535, A0A848HJP4)
  7,8-dihydroneopterin 3'-triphosphate + H2O = 6-carboxy-5,6,7,8-tetrahydropterin + triphosphate + acetaldehyde + 2 H(+) [RHEA:27966]
Member: 7-carboxy-7-deazaguanine synthase (EC 4.3.99.3). Genes: queE (HHL21_03530, A0A848HJ11)
  6-carboxy-5,6,7,8-tetrahydropterin + H(+) = 7-carboxy-7-carbaguanine + NH4(+) [RHEA:27974]
Member: 7-cyano-7-deazaguanine synthase (EC 6.3.4.20). Genes: queC (HHL21_16915, A0A848HRG6)
  7-carboxy-7-carbaguanine + NH4(+) + 2 ATP = 7-cyano-7-carbaguanine + 2 AMP + 2 diphosphate + 2 H(+) [RHEA:27982]

Pathway: 7-cyano-7-deazaguanine biosynthesis (purine metabolism) in Massilia polaris.
